Citric acid cycle in Blautia wexlerae ERR1022296
Subsystem of AGORA2 Blautia wexlerae ERR1022296, a genome-scale metabolic model of Blautia wexlerae ERR1022296, version 2.01. It holds 10 reactions and 7 genes.

reaction | equation | compartment | EC | gene rule | PMID
OAASr: Oxaloacetate synthase, reversible | Citrate + CoA + H+ <=> Acetyl-CoA + H2O + Oxaloacetate | cytosol | 2.3.3.1, 2.3.3.3, 4.1.3.7 | ERR1022296.contigs.RAST.CDS.3637 or ERR1022296.contigs.RAST.CDS.351 or ERR1022296.contigs.RAST.CDS.2807 | -
MDH: Malate Dehydrogenase | L-malate + NAD+ <=> H+ + NADH + Oxaloacetate | cytosol | 1.1.1.299, 1.1.1.37 | ERR1022296.contigs.RAST.CDS.318 | -
PPCKr: phosphoenolpyruvate carboxykinase | ATP + Oxaloacetate <=> ADP + CO2 + Phosphoenolpyruvate | cytosol | 4.1.1.49 | ERR1022296.contigs.RAST.CDS.2267 | -
SUCD4: succinate dehyrdogenase | FADH2 + Ubiquinone-8 <=> FAD + Ubiquinol-8 | cytosol | 1.3.99.1 | - | -
FRD2: fumarate reductase | Fumarate + Menaquinol 8 => Menaquinone 8 + Succinate | cytosol | 1.3.99.1 | - | -
SUCD1: succinate dehydrogenase | FAD + Succinate <=> FADH2 + Fumarate | cytosol | 1.3.5.2 | - | -
FRD3: fumarate reductase | 2-Demethylmenaquinol 8 + Fumarate => 2-Demethylmenaquinone 8 + Succinate | cytosol | 1.3.99.1 | - | -
SUCDi: succinate dehydrogenase (irreversible) | Ubiquinone-8 + Succinate => Fumarate + Ubiquinol-8 | cytosol | 1.3.5.2 | - | -
FRD7: fumarate reductase | Fumarate + Ubiquinol-8 => Ubiquinone-8 + Succinate | cytosol | 1.3.99.1 | - | -
FUM: Fumarase | Fumarate + H2O <=> L-malate | cytosol | 4.2.1.2 | ERR1022296.contigs.RAST.CDS.2837 or ERR1022296.contigs.RAST.CDS.2836 | -